# DNA damage response > base excision repair (BER) > bifunctional DNA glycosylase/lyase (ROS1)

Organism: Acer truncatum
Source: MapMan bin assignment (PLAZA 5.0)

Genes assigned to this bin (1):
- Atru.chr8.1639

Identifier: 14.5.4
Parent bin: DNA damage response > base excision repair (BER)
